Coenzyme metabolism > chlorophyll metabolism > chlorophyll homeostasis > regulatory factor (BCM)
Solanum lycopersicum, MapMan bin assignment (PLAZA 5.0)

Identifier: 7.13.3.1
Parent bin: Coenzyme metabolism > chlorophyll metabolism > chlorophyll homeostasis

Genes assigned to this bin (1):
- G (protein STAY-GREEN)
